Choline biosynthesis III

Organism: Fraxinus excelsior (European ash)
Source: Plant Reactome R-FEX-1119276; GO: choline biosynthetic process (GO:0042425)

Inferred computationally, by protein orthology, from the curated rice pathway; names of forms and residue numbers follow that pathway's proteins.

Part of: Fatty acid and lipid metabolism

Steps in order:

Reaction 1: phosphoryl-choline+CTP->CDP-choline+diphosphate
Inputs: ChoP + CTP
Outputs: CDP-Cho + PPi
Takes place in: cytosol
Catalyst: Homologues of choline-phosphate cytidylyltransferase, choline-phosphate cytidylyltransferase activity (EC 2.7.7.15)
Where:
  ChoP = phosphocholine
  CDP-Cho = CDP-choline
  Homologues of choline-phosphate cytidylyltransferase = any of FRAEX38873_v2_000376200, FRAEX38873_v2_000015680, FRAEX38873_v2_000098060, FRAEX38873_v2_000259650
Follows, from another pathway: Choline biosynthesis I
Next: step 2

Reaction 2: CDP-choline+1,2-diacylglycerol->phosphatidylcholine+CMP
Inputs: DAG + CDP-Cho
Outputs: PC + CMP
Takes place in: cytosol
Catalyst: Homologues of Diacylglycerol cholinephosphotransferase, diacylglycerol cholinephosphotransferase activity (EC 2.7.8.2)
Where:
  DAG = 1,2-diacyl-sn-glycerol
  PC = 1,2-diacyl-sn-glycero-3-phosphocholine
  CMP = cytidine 5'-monophosphate(2-)
  Homologues of Diacylglycerol cholinephosphotransferase = any of FRAEX38873_v2_000137260, FRAEX38873_v2_000250870
Next: step 3

Reaction 3: phosphatidylcholine+H2O->choline+1,2-diacylglycerol-3-phosphate
Inputs: PC [cytosol] + H2O
Outputs: PA [cytosol] + Cho [cytosol]
Catalyst: phospholipase D [cytosol], D-type glycerophospholipase activity (EC 3.1.4.4)
Where:
  PA = phosphatidate(2-)
  Cho = choline
  phospholipase D = any of Homologues of phospholipase D, FRAEX38873_v2_000140560
  Homologues of phospholipase D = any of FRAEX38873_v2_000254430, FRAEX38873_v2_000311110, FRAEX38873_v2_000103250

Participating genes (14): FRAEX38873_v2_000012040, FRAEX38873_v2_000015680, FRAEX38873_v2_000075270, FRAEX38873_v2_000098060, FRAEX38873_v2_000103250, FRAEX38873_v2_000137260, FRAEX38873_v2_000140560, FRAEX38873_v2_000235500, FRAEX38873_v2_000250870, FRAEX38873_v2_000254430, FRAEX38873_v2_000259650, FRAEX38873_v2_000311110, FRAEX38873_v2_000373530, FRAEX38873_v2_000376200